Peptidoglycan biosynthesis in Microlunatus sagamiharensis

Class: Cell wall biogenesis. Proteins placed by automatic annotation (unreviewed entries).

Member: D-alanine--D-alanine ligase (EC 6.3.2.4). Genes: ddl (SAMN04488544_1058, A0A1H2LY73), ddl (SAMN04488544_3414, A0A1H2N7A7)
  2 D-alanine + ATP = D-alanyl-D-alanine + ADP + phosphate + H(+) [RHEA:11224]
Member: UDP-N-acetylmuramate dehydrogenase (EC 1.3.1.98). Genes: murB (SAMN04488544_2928, A0A1H2MZR9)
  UDP-N-acetyl-alpha-D-muramate + NADP(+) = UDP-N-acetyl-3-O-(1-carboxyvinyl)-alpha-D-glucosamine + NADPH + H(+) [RHEA:12248]
Member: glutamate racemase (EC 5.1.1.3). Genes: murI (SAMN04488544_0517, A0A1H2LNU7)
  L-glutamate = D-glutamate [RHEA:12813]
Member: UDP-N-acetylmuramoyl-L-alanine--D-glutamate ligase (EC 6.3.2.9). Genes: murD (SAMN04488544_2446, A0A1H2MP26)
  UDP-N-acetyl-alpha-D-muramoyl-L-alanine + D-glutamate + ATP = UDP-N-acetyl-alpha-D-muramoyl-L-alanyl-D-glutamate + ADP + phosphate + H(+) [RHEA:16429]
Member: UDP-N-acetylmuramate--L-alanine ligase (EC 6.3.2.8). Genes: murC (SAMN04488544_2443, A0A1H2MPG8)
  UDP-N-acetyl-alpha-D-muramate + L-alanine + ATP = UDP-N-acetyl-alpha-D-muramoyl-L-alanine + ADP + phosphate + H(+) [RHEA:23372]
Member: UDP-N-acetylmuramoyl-L-alanyl-D-glutamate--2,6-diaminopimelate ligase (EC 6.3.2.13). Genes: murE (SAMN04488544_2449, A0A1H2MPK6)
  UDP-N-acetyl-alpha-D-muramoyl-L-alanyl-D-glutamate + meso-2,6-diaminopimelate + ATP = UDP-N-acetyl-alpha-D-muramoyl-L-alanyl-gamma-D-glutamyl-meso-2,6-diaminopimelate + ADP + phosphate + H(+) [RHEA:23676]
Member: UDP-N-acetylmuramoyl-tripeptide--D-alanyl-D-alanine ligase (EC 6.3.2.10). Genes: murF (SAMN04488544_2448, A0A1H2MP19)
  D-alanyl-D-alanine + UDP-N-acetyl-alpha-D-muramoyl-L-alanyl-gamma-D-glutamyl-meso-2,6-diaminopimelate + ATP = UDP-N-acetyl-alpha-D-muramoyl-L-alanyl-gamma-D-glutamyl-meso-2,6-diaminopimeloyl-D-alanyl-D-alanine + ADP + phosphate + H(+) [RHEA:28374]
Member: phospho-N-acetylmuramoyl-pentapeptide-transferase (EC 2.7.8.13). Genes: mraY (SAMN04488544_2447, A0A1H2MP34)
  UDP-N-acetyl-alpha-D-muramoyl-L-alanyl-gamma-D-glutamyl-meso-2,6-diaminopimeloyl-D-alanyl-D-alanine + di-trans,octa-cis-undecaprenyl phosphate = di-trans,octa-cis-undecaprenyl diphospho-N-acetyl-alpha-D-muramoyl-L-alanyl-D-glutamyl-meso-2,6-diaminopimeloyl-D-alanyl-D-alanine + UMP [RHEA:28386]
Member: undecaprenyldiphospho-muramoylpentapeptide beta-N-acetylglucosaminyltransferase (EC 2.4.1.227). Genes: murG (SAMN04488544_2444, A0A1H2MPY1)
  di-trans,octa-cis-undecaprenyl diphospho-N-acetyl-alpha-D-muramoyl-L-alanyl-D-glutamyl-meso-2,6-diaminopimeloyl-D-alanyl-D-alanine + UDP-N-acetyl-alpha-D-glucosamine = di-trans,octa-cis-undecaprenyl diphospho-[N-acetyl-alpha-D-glucosaminyl-(1->4)]-N-acetyl-alpha-D-muramoyl-L-alanyl-D-glutamyl-meso-2,6-diaminopimeloyl-D-alanyl-D-alanine + UDP + H(+) [RHEA:31227]
Member: lipid II isoglutaminyl synthase (glutamine-hydrolyzing) (EC 6.3.5.13); glutaminase (EC 3.5.1.2). Genes: gatD (SAMN04488544_0534, A0A1H2LNN0)
  beta-D-GlcNAc-(1->4)-Mur2Ac(oyl-L-Ala-gamma-D-Glu-L-Lys-D-Ala-D-Ala)-di-trans,octa-cis-undecaprenyl diphosphate + L-glutamine + ATP + H2O = beta-D-GlcNAc-(1->4)-Mur2Ac(oyl-L-Ala-D-isoglutaminyl-L-Lys-D-Ala-D-Ala)-di-trans,octa-cis-undecaprenyl diphosphate + L-glutamate + ADP + phosphate + H(+) [RHEA:57928]
  L-glutamine + H2O = L-glutamate + NH4(+) [RHEA:15889]
Member: lipid II isoglutaminyl synthase (glutamine-hydrolyzing) (EC 6.3.5.13). Genes: murT (SAMN04488544_0535, A0A1H2LNP1)
  beta-D-GlcNAc-(1->4)-Mur2Ac(oyl-L-Ala-gamma-D-Glu-L-Lys-D-Ala-D-Ala)-di-trans,octa-cis-undecaprenyl diphosphate + L-glutamine + ATP + H2O = beta-D-GlcNAc-(1->4)-Mur2Ac(oyl-L-Ala-D-isoglutaminyl-L-Lys-D-Ala-D-Ala)-di-trans,octa-cis-undecaprenyl diphosphate + L-glutamate + ADP + phosphate + H(+) [RHEA:57928]
  beta-D-GlcNAc-(1->4)-Mur2Ac(oyl-L-Ala-gamma-D-Glu-L-Lys-D-Ala-D-Ala)-di-trans,octa-cis-undecaprenyl diphosphate + ATP = beta-D-GlcNAc-(1->4)-Mur2Ac(oyl-L-Ala-gamma-D-O-P-Glu-L-Lys-D-Ala-D-Ala)-di-trans,octa-cis-undecaprenyl diphosphate + ADP [RHEA:59488]
  beta-D-GlcNAc-(1->4)-Mur2Ac(oyl-L-Ala-gamma-D-O-P-Glu-L-Lys-D-Ala-D-Ala)-di-trans,octa-cis-undecaprenyl diphosphate + NH4(+) = beta-D-GlcNAc-(1->4)-Mur2Ac(oyl-L-Ala-D-isoglutaminyl-L-Lys-D-Ala-D-Ala)-di-trans,octa-cis-undecaprenyl diphosphate + phosphate + H(+) [RHEA:57932]
Other members. Genes: SAMN04488544_2740 (A0A1H2MUE4), SAMN04488544_3472 (A0A1H2N828)
